Regulation of necroptotic cell death

Organism: Plasmodium falciparum
Source: Reactome R-PFA-5675482; GO: regulation of necroptotic process (GO:0060544)

Inferred computationally, by protein orthology, from the curated human pathway; names of forms and residue numbers follow that pathway's proteins.

References, PMID: 12110583, 18570872, 18621737, 15701649, 20218968, 21737330, 29930286

Parent pathway: RIPK1-mediated regulated necrosis

Steps, following the curated links (steps without a link are placed after those that make their inputs):

(1) RIPK3 binds STUB1
Inputs: Homologues of RIPK3 + STUB1:STUB1
Outputs: RIPK3:STUB1
Location: cytosol
Where:
  Homologues of RIPK3 = any of RIPK3 (PF3D7_0926300), RIPK3 (PF3D7_0211700)
  STUB1:STUB1 = complex of 2 STUB1 (PF3D7_0707700)
  RIPK3:STUB1 = complex of Homologues of RIPK3, STUB1:STUB1
References, PMID: 26900751
Followed by: step 2

(2) STUB1 ubiquitinates RIPK3 at K55, K363
Inputs: RIPK3:STUB1 + ubiquitin
Outputs: Ub-K55,363-RIPK3:STUB1
Location: cytosol
Enzyme or catalyst: RIPK3:STUB1, ubiquitin-protein transferase activity (active unit: STUB1:STUB1) (EC 6.3.2.19)
Where:
  ubiquitin = any of Homologues of RPS27A(1-76), Homologues of UBB(77-152), Homologues of UBB(153-228), Homologues of UBC(1-76), Homologues of UBC(77-152), Homologues of UBC(153-228), Homologues of UBC(229-304), Homologues of UBC(305-380), Homologues of UBC(381-456), Homologues of UBC(457-532), Homologues of UBC(533-608), Homologues of UBC(609-684)
  Homologues of RPS27A(1-76) = any of RPS27A(1-76) (PF3D7_1211800), RPS27A(1-76) homologue Q8ID50
  Homologues of UBB(77-152) = any of UBB(77-152) (PF3D7_1211800), UBB(77-152) homologue Q8ID50
  Homologues of UBB(153-228) = any of UBB(153-228) (PF3D7_1211800), UBB(153-228) homologue Q8ID50
  Homologues of UBC(1-76) = any of RPS27A(1-76) (PF3D7_1211800), RPS27A(1-76) homologue Q8ID50, UBC(1-76) (PF3D7_1313000)
  Homologues of UBC(77-152) = any of UBB(77-152) (PF3D7_1211800), UBB(77-152) homologue Q8ID50, UBC(77-152) (PF3D7_1313000)
  Homologues of UBC(153-228) = any of UBB(153-228) (PF3D7_1211800), UBB(153-228) homologue Q8ID50, UBC(153-228) (PF3D7_1313000)
  Homologues of UBC(229-304) = any of UBC(229-304) (PF3D7_1211800), UBC(229-304) homologue Q8ID50, UBC(229-304) (PF3D7_1313000)
  Homologues of UBC(305-380) = any of UBC(305-380) (PF3D7_1211800), UBC(305-380) homologue Q8ID50, UBC(305-380) (PF3D7_1313000)
  Homologues of UBC(381-456) = any of UBC(381-456) (PF3D7_1211800), UBC(381-456) homologue Q8ID50, UBC(381-456) (PF3D7_1313000)
  Homologues of UBC(457-532) = any of UBC(457-532) (PF3D7_1211800), UBC(457-532) homologue Q8ID50, UBC(457-532) (PF3D7_1313000)
  Homologues of UBC(533-608) = any of UBC(533-608) (PF3D7_1211800), UBC(533-608) homologue Q8ID50, UBC(533-608) (PF3D7_1313000)
  Homologues of UBC(609-684) = any of UBC(609-684) (PF3D7_1211800), UBC(609-684) homologue Q8ID50, UBC(609-684) (PF3D7_1313000)
  Ub-K55,363-RIPK3:STUB1 = complex of Homologues of Ub-K55,363-RIPK3, STUB1:STUB1
  Homologues of Ub-K55,363-RIPK3 = any of Ub-K55,363-RIPK3 (PF3D7_0926300), Ub-K55,363-RIPK3 (PF3D7_0211700)
  Ub-K55,363-RIPK3 (PF3D7_0926300): with ubiquitinylated lysine at 363, ubiquitinylated lysine at 55
  Ub-K55,363-RIPK3 (PF3D7_0211700): with ubiquitinylated lysine at 363, ubiquitinylated lysine at 55
References, PMID: 26900751, 16307917, 29686306, 29883609, 24868554

(3) Small molecule inhibitor binds RIPK1, RIPK3
Inputs: RIPK1:RIPK3 + sorafenib, ponatinib
Outputs: RIPK1:RIPK3:sorafenib, ponatinib, pazopanib
Location: cytosol
Where:
  RIPK1:RIPK3 = complex of Homologues of RIPK3, Homologues of RIPK1
  Homologues of RIPK1 = any of RIPK1 (PF3D7_0623800), RIPK1 (PF3D7_1349300), RIPK1 (pTKL)
  sorafenib, ponatinib = any of AP24534, sorafenib, GW 78603
  AP24534 = ponatinib [Guide to Pharmacology:5890]
  sorafenib = sorafenib [Guide to Pharmacology:5711]
  GW 78603 = pazopanib [Guide to Pharmacology:5698]
  RIPK1:RIPK3:sorafenib, ponatinib, pazopanib = complex of RIPK1:RIPK3, sorafenib, ponatinib
References, PMID: 29464983, 25288762, 28661484, 25996294, 28978109, 25801024

Members (9): PF3D7_0211700, PF3D7_0623800, PF3D7_0707700, PF3D7_0926300, PF3D7_1211800, PF3D7_1313000, PF3D7_1349300, Q8ID50, pTKL